A KEGG organism pathway
Organism: Sulfurimonas lithotrophica (Prokaryotes > Bacteria > Campylobacterota > Sulfurimonas)
Projected from a reference pathway through KEGG orthologs, so not all of it need apply to this organism.

[Genes]
* FJR48_04165: DNA mismatch repair protein [K03555]
* FJR48_07915: endonuclease MutS2 [K07456]
* FJR48_02970: AAA family ATPase [K03657; EC 5.6.2.4]
* FJR48_08005: ATP-dependent helicase [K03657; EC 5.6.2.4]
* FJR48_07580: exodeoxyribonuclease VII large subunit [K03601; EC 3.1.11.6]
* xseB (FJR48_07865): exodeoxyribonuclease VII small subunit [K03602; EC 3.1.11.6]
* FJR48_02330: 3'-5' exonuclease [K10857; EC 3.1.11.-]
* FJR48_10030: 3'-5' exonuclease [K10857; EC 3.1.11.-]
* recJ (FJR48_00135): single-stranded-DNA-specific exonuclease RecJ [K07462; EC 3.1.-.-]
* FJR48_01980: single-stranded DNA-binding protein [K03111]
* dnaE (FJR48_05240): DNA polymerase III subunit alpha [K02337; EC 2.7.7.7]
* FJR48_11890: DNA polymerase III subunit beta [K02338; EC 2.7.7.7]
* FJR48_08485: DNA polymerase III subunit gamma/tau [K02343; EC 2.7.7.7]
* FJR48_02215: DNA polymerase III subunit delta [K02340; EC 2.7.7.7]
* FJR48_02045: DNA polymerase III subunit delta' [K02341; EC 2.7.7.7]
* FJR48_03980: 3'-5' exonuclease [K02342; EC 2.7.7.7]
* FJR48_08705: 3'-5' exonuclease [K02342; EC 2.7.7.7]
* ligA (FJR48_04575): NAD-dependent DNA ligase LigA [K01972; EC 6.5.1.2]
* FJR48_10925: DNA adenine methylase [K06223; EC 2.1.1.72]

Name of this pathway: Mismatch repair - Sulfurimonas lithotrophica
KEGG pathway sulg03430
Class: Genetic Information Processing > Replication and repair
